Organism: Bradyrhizobium neotropicale. Proteins placed by automatic annotation (unreviewed entries).

Sub-pathway: alpha-ribazole from 5,6-dimethylbenzimidazole
Step 1 of 2: nicotinate-nucleotide--dimethylbenzimidazole phosphoribosyltransferase (EC 2.4.2.21). Genes: cobT (AXW67_37295, A0A176ZFV5)
  5,6-dimethylbenzimidazole + nicotinate beta-D-ribonucleotide = alpha-ribazole 5'-phosphate + nicotinate + H(+) [RHEA:11196]

Pathway: alpha-ribazole biosynthesis (nucleoside biosynthesis) in Bradyrhizobium neotropicale.
